Phospholipid metabolism in Paracidovorax avenae ATCC 19860

Class: Lipid metabolism. Proteins placed by automatic annotation (unreviewed entries).

Member: acyl phosphate:glycerol-3-phosphate acyltransferase (EC 2.3.1.275). Genes: plsY (Acav_1790, F0Q6F5)
  an acyl phosphate + sn-glycerol 3-phosphate = a 1-acyl-sn-glycero-3-phosphate + phosphate [RHEA:34075]
Member: phosphate acyltransferase (EC 2.3.1.274). Genes: plsX (Acav_1196, F0QCX5)
  a fatty acyl-[ACP] + phosphate = an acyl phosphate + holo-[ACP] [RHEA:42292]
